One subsystem of Gut microbiome atlas model msp_0773, a genome-scale metabolic model of unclassified Clostridiales Family XIII. Incertae Sedis (metagenomic species pangenome msp_0773): 6 reactions.
The model file names no subsystems; reactions are grouped by the subsystem or pathway that their identifiers have in BiGG, VMH, KEGG or MetaCyc, so a group may be only a fragment of its pathway.

- ATP + Pyruvate + H2CO3 ⇌ ADP + Phosphate + Oxaloacetate + H+ in the cytosol. Pyruvate:carbon-dioxide ligase (ADP-forming) (EC 6.4.1.1), no gene assigned.
- NAD + Isocitrate → NADH + CO2 + 2-Oxoglutarate in the cytosol. Isocitrate:NAD+ oxidoreductase (decarboxylating) (EC 1.1.1.41, 1.1.1.286), no gene assigned.
- CoA + 2-Oxoglutarate + 2 Oxidizedferredoxin → CO2 + 2 H+ + Succinyl-CoA + 2 Reducedferredoxin in the cytosol. 2-oxoglutarate:ferredoxin oxidoreductase (decarboxylating) (EC 1.2.7.3), no gene assigned.
- L-Malate ⇌ H2O + Fumarate in the cytosol. (S)-Malate hydro-lyase (EC 4.2.1.2), no gene assigned.
- Citrate ⇌ H2O + cis-Aconitate in the cytosol. citrate hydro-lyase (EC 4.2.1.3, 4.2.1.4), no gene assigned.
- Isocitrate ⇌ H2O + cis-Aconitate in the cytosol. isocitrate hydro-lyase (EC 4.2.1.3), no gene assigned.

Subsystem: Citrate cycle (TCA cycle)